EMBL GEMs Blastopirellula marina DSM 3645: Central Metabolism
Organism: Blastopirellula marina DSM 3645
4 reactions and 6 genes.
The model file names no subsystems; reactions are grouped by the subsystem or pathway that their identifiers have in BiGG, VMH, KEGG or MetaCyc, so a group may be only a fragment of its pathway.

1. Glycerol-3-phosphate dehydrogenase (FAD) (G3PD), EC 1.1.99.5
   FAD + Glycerol 3-phosphate → Dihydroxyacetone phosphate + FADH2  (cytosol)
   Genes: WP_002652628.1

2. Isobutyryl-CoA mutase (IBTMr), EC 5.4.99.13
   Butanoyl-CoA ⇌ Isobutyryl-CoA  (cytosol)

3. Inositol 2-dehydrogenase (INS2D), EC 1.1.1.18
   Myo-Inositol + NAD+ → H+ + NADH + 2-Inosose  (cytosol)
   Genes: WP_002652993.1 or WP_002653023.1 or WP_002655730.1 or WP_040351915.1

4. Pyruvate,phosphate dikinase. (PPDK), EC 2.7.9.1
   ATP + Phosphate + Pyruvate → AMP + H+ + Phosphoenolpyruvate + Diphosphate  (cytosol)
   Genes: WP_002654970.1

Genes: WP_002652628.1, WP_002652993.1, WP_002653023.1, WP_002655730.1, WP_040351915.1, WP_002654970.1